EMBL GEMs Haemophilus parasuis SH0165: Valine, leucine, and isoleucine metabolism
Organism: Haemophilus parasuis SH0165
15 reactions and 13 genes.
The model file names no subsystems; reactions are grouped by the subsystem or pathway that their identifiers have in BiGG, VMH, KEGG or MetaCyc, so a group may be only a fragment of its pathway.

reaction | equation | compartment | EC | gene rule | PMID
Acetolactate synthase | H+ + 2 Pyruvate → (S)-2-Acetolactate + CO2 | cytosol | 2.2.1.6 | (WP_005712683.1 and WP_041603092.1) or (WP_010785824.1 and WP_041603094.1) | -
Ketol-acid reductoisomerase (2,3-dihydroxy-3-methylbutanoate) | (R)-2,3-Dihydroxy-3-methylbutanoate + Nicotinamide adenine dinucleotide phosphate ⇌ (S)-2-Acetolactate + H+ + Nicotinamide adenine dinucleotide phosphate - reduced | cytosol | 1.1.1.86 | WP_015939727.1 | -
Dihydroxy-acid dehydratase (2,3-dihydroxy-3-methylbutanoate) | (R)-2,3-Dihydroxy-3-methylbutanoate → 3-Methyl-2-oxobutanoate + H2O | cytosol | 4.2.1.9 | WP_012621901.1 | -
2-isopropylmalate synthase | 3-Methyl-2-oxobutanoate + Acetyl-CoA + H2O → 3-Carboxy-3-hydroxy-4-methylpentanoate + Coenzyme A + H+ | cytosol | 2.3.3.13 | WP_035519557.1 | -
2-isopropylmalate hydratase | 2-Isopropylmaleate + H2O ⇌ 3-Carboxy-3-hydroxy-4-methylpentanoate | cytosol | 4.2.1.33 | leuD [WP_005713658_1] and leuC [WP_005713660_1] | -
Valine transaminase | 2-Oxoglutarate + L-Valine ⇌ 3-Methyl-2-oxobutanoate + L-Glutamate | cytosol | 2.6.1.6 | WP_005710363.1 | -
Isoleucine transaminase | 2-Oxoglutarate + L-Isoleucine ⇌ (S)-3-Methyl-2-oxopentanoate + L-Glutamate | cytosol | 2.6.1.42 | WP_005710363.1 | -
Leucine transaminase | 2-Oxoglutarate + L-Leucine ⇌ 4-Methyl-2-oxopentanoate + L-Glutamate | cytosol | 2.6.1.67 | WP_005710363.1 | -
3-isopropylmalate dehydrogenase | 3-Carboxy-2-hydroxy-4-methylpentanoate + Nicotinamide adenine dinucleotide → 3-Carboxy-4-methyl-2-oxopentanoate + H+ + Nicotinamide adenine dinucleotide - reduced | cytosol | 1.1.1.85 | leuB [WP_010785919_1] | -
2-Oxo-4-methyl-3-carboxypentanoate decarboxylation | 3-Carboxy-4-methyl-2-oxopentanoate + H+ → 4-Methyl-2-oxopentanoate + CO2 | cytosol | 1.1.1.85 | leuB [WP_010785919_1] (can also be spontaneous) | -
3-isopropylmalate dehydratase | 3-Carboxy-2-hydroxy-4-methylpentanoate ⇌ 2-Isopropylmaleate + H2O | cytosol | 4.2.1.33 | leuD [WP_005713658_1] and leuC [WP_005713660_1] | -
L-threonine deaminase | L-Threonine → 2-Oxobutanoate + Ammonium | cytosol | 4.3.1.19 | WP_015939593.1 or WP_075605347.1 | -
2-aceto-2-hydroxybutanoate synthase | 2-Oxobutanoate + H+ + Pyruvate → (S)-2-Aceto-2-hydroxybutanoate + CO2 | cytosol | 2.2.1.6 | (WP_005712683.1 and WP_041603092.1) or (WP_010785824.1 and WP_041603094.1) | -
Ketol-acid reductoisomerase (2-Acetolactate) | (S)-2-Aceto-2-hydroxybutanoate + H+ + Nicotinamide adenine dinucleotide phosphate - reduced ⇌ (R)-2,3-Dihydroxy-3-methylpentanoate + Nicotinamide adenine dinucleotide phosphate | cytosol | 1.1.1.86 | WP_015939727.1 | -
Dihydroxy-acid dehydratase (2,3-dihydroxy-3-methylpentanoate) | (R)-2,3-Dihydroxy-3-methylpentanoate → (S)-3-Methyl-2-oxopentanoate + H2O | cytosol | 4.2.1.9 | WP_012621901.1 | -

Genes: WP_005712683.1, WP_041603092.1, WP_010785824.1, WP_041603094.1, WP_012621901.1, WP_005710363.1, leuB, leuD, leuC, WP_035519557.1, WP_015939727.1, WP_015939593.1, WP_075605347.1